Serine biosynthesis in Azospirillum brasilense Sp 7

Genome GCF_001315015.1 (Alphaproteobacteria); 4 of 4 orthologous groups present.

- SerA, Phosphoglycerate dehydrogenase (COG0111; EC 1.1.1.95): AMK58_RS09885 (WP_035674918.1, 415 aa), AMK58_RS11980 (WP_035670907.1, 308 aa), AMK58_RS13950 (WP_035677715.1, 314 aa)
- SerC, Phosphoserine aminotransferase (COG1932; EC 2.6.1.52): AMK58_RS09650 (WP_035674823.1, 386 aa)
- SerB, Phosphoserine phosphatase (COG0560; EC 3.1.3.3): AMK58_RS01145 (WP_059398504.1, 232 aa), AMK58_RS03140 (WP_035675699.1, 336 aa), AMK58_RS05500 (WP_059398704.1, 298 aa)
- GlyA, Glycine/serine hydroxymethyltransferase (COG0112; EC 2.1.2.1): AMK58_RS08335 (WP_014240730.1, 436 aa)
